Organism: Streptococcus acidominimus. Proteins placed by automatic annotation (unreviewed entries).

Sub-pathway: L-threonine from L-aspartate
Step 1 of 5: aspartate kinase (EC 2.7.2.4). Genes: BU200_06615 (A0A1Q8ECP6)
  L-aspartate + ATP = 4-phospho-L-aspartate + ADP [RHEA:23776]
Step 2 of 5: aspartate-semialdehyde dehydrogenase (EC 1.2.1.11). Genes: asd (BU200_09060, A0A1Q8EBD8)
  L-aspartate 4-semialdehyde + phosphate + NADP(+) = 4-phospho-L-aspartate + NADPH + H(+) [RHEA:24284]
Step 3 of 5: homoserine dehydrogenase (EC 1.1.1.3). Genes: BU200_00240 (A0A1Q8EG91)
  L-homoserine + NADP(+) = L-aspartate 4-semialdehyde + NADPH + H(+) [RHEA:15761]
Step 4 of 5: homoserine kinase (EC 2.7.1.39). Genes: thrB (BU200_00235, A0A1Q8EG60)
  L-homoserine + ATP = O-phospho-L-homoserine + ADP + H(+) [RHEA:13985]

Pathway: L-threonine biosynthesis (amino-acid biosynthesis) in Streptococcus acidominimus.
